Pathway: Phenylalanine metabolism - Dryobates pubescens (Downy woodpecker)
KEGG pathway dpub00360
Organism: Dryobates pubescens (Downy woodpecker) (Eukaryotes > Animals > Birds > other Telluraves)
Projected from a reference pathway through KEGG orthologs, so not all of it need apply to this organism.
Class: Metabolism > Amino acid metabolism

Reactions
Phenylpyruvate <=> L-Phenylalanine. L-Phenylalanine + 2-Oxoglutarate <=> Phenylpyruvate + L-Glutamate (R00694, EC 2.6.1.1, 2.6.1.5). Catalysed by tyrosine aminotransferase: TAT (104307841); aspartate aminotransferase, cytoplasmic: GOT1 (104307136); aspartate aminotransferase, mitochondrial: GOT2 (104304639).
Phenylpyruvate => 2-Hydroxyphenylacetate. Phenylpyruvate + Oxygen <=> 2-Hydroxyphenylacetate + CO2 (R01372, EC 1.13.11.27). Catalysed by 4-hydroxyphenylpyruvate dioxygenase: HPD (104308404).
Phenylacetaldehyde <=> Phenylacetic acid. Phenylacetaldehyde + NAD+ + H2O <=> Phenylacetic acid + NADH + H+ (R02536, EC 1.2.1.5). Catalysed by aldehyde dehydrogenase (NAD(P)+): ALDH3B1 (104299763), 104299808.
Phenylacetaldehyde <=> Phenylacetic acid. Phenylacetaldehyde + NADP+ + H2O <=> Phenylacetic acid + NADPH + H+ (R02537, EC 1.2.1.5). Catalysed by aldehyde dehydrogenase (NAD(P)+): ALDH3B1, 104299808.
Phenylpyruvate <=> 2-Hydroxy-3-phenylpropenoate (R01378, EC 5.3.2.1). Catalysed by phenylpyruvate tautomerase: MIF (104299704).
L-Phenylalanine => Phenylpyruvate. L-Phenylalanine + H2O + Oxygen <=> Phenylpyruvate + Ammonia + Hydrogen peroxide (R00689, EC 1.4.3.2). Catalysed by L-amino-acid oxidase: IL4I1 (104297498).
L-Phenylalanine => Phenethylamine. L-Phenylalanine <=> Phenethylamine + CO2 (R00699, EC 4.1.1.28). Catalysed by aromatic-L-amino-acid/L-tryptophan decarboxylase: DDC (104305667).
Phenethylamine <=> Phenylacetaldehyde. Phenethylamine + Oxygen + H2O <=> Phenylacetaldehyde + Ammonia + Hydrogen peroxide (R02613, EC 1.4.3.21, 1.4.3.4). Catalysed by monoamine oxidase: 104303668, 104303808; primary-amine oxidase: 104300573, AOC3 (104300574).
L-Phenylalanine => L-Tyrosine. Tetrahydrobiopterin + L-Phenylalanine + Oxygen <=> Dihydrobiopterin + L-Tyrosine + H2O (R01795, EC 1.14.16.1). Catalysed by phenylalanine-4-hydroxylase: PAH (104307292).

Compounds on the reference map, across all species
Pyruvate; Acetyl-CoA; Succinate; L-Phenylalanine; L-Tyrosine; Acetaldehyde; Succinyl-CoA; Fumarate; Phenylpyruvate; trans-Cinnamate; Benzoyl-CoA; Phenylacetyl-CoA; 2-Hydroxy-2,4-pentadienoate; Phenylacetaldehyde; 4-Hydroxyphenylacetate; 3-(2-Hydroxyphenyl)propanoate; trans-2-Hydroxycinnamate; alpha-Oxo-benzeneacetic acid; 3-Oxoadipyl-CoA; D-Phenylalanine; 2-Phenylacetamide; 2-Hydroxy-3-phenylpropenoate; N-Acetyl-L-phenylalanine; 4-Hydroxy-2-oxopentanoate; 3-(2,3-Dihydroxyphenyl)propanoate; Phenylacetylglutamine; 2-Hydroxy-6-oxonona-2,4-diene-1,9-dioate; Phenethylamine; 3-Hydroxyphenylacetate; Phenylacetylglycine; Phenyllactate; Phenylpropanoate; 2-Hydroxyphenylacetate; Phenylethyl alcohol; 2,6-Dihydroxyphenylacetate; Phenylacetic acid; 3-(3-Hydroxyphenyl)propanoic acid; cis-3-(Carboxy-ethyl)-3,5-cyclo-hexadiene-1,2-diol; trans-3-Hydroxycinnamate; cis-3-(3-Carboxyethenyl)-3,5-cyclohexadiene-1,2-diol; trans-2,3-Dihydroxycinnamate; 2-Hydroxy-6-ketononatrienedioate; 5-Carboxy-2-pentenoyl-CoA; (3S)-3-Hydroxyadipyl-CoA; Phenylglyoxylyl-CoA; 3-Oxo-5,6-dehydrosuberyl-CoA; 3-Oxo-5,6-dehydrosuberyl-CoA semialdehyde; 2-Oxepin-2(3H)-ylideneacetyl-CoA; 2-(1,2-Epoxy-1,2-dihydrophenyl)acetyl-CoA

Related pathways
Glycolysis / Gluconeogenesis; Citrate cycle (TCA cycle); Tyrosine metabolism; Phenylalanine, tyrosine and tryptophan biosynthesis
